Organism: Tepidanaerobacter syntrophicus. Proteins placed by automatic annotation (unreviewed entries).

Sub-pathway: acetyl-CoA from acetate
Step 1 of 2: acetate kinase (EC 2.7.2.1). Genes: ackA (TSYNT_9342, A0A0U9HHQ9)
  acetate + ATP = acetyl phosphate + ADP [RHEA:11352]

Pathway: acetyl-CoA biosynthesis (metabolic intermediate biosynthesis) in Tepidanaerobacter syntrophicus.
